A KEGG organism pathway
Organism: Mesoplasma chauliocola (Prokaryotes > Bacteria > Mycoplasmatota > Mesoplasma)
Derived from the reference map by orthology, which does not show that the pathway is active here.
Only part of this genome's gene assignments is listed here.

Reactions
Glycerone phosphate => D-Glyceraldehyde 3-phosphate. D-Glyceraldehyde 3-phosphate <=> Glycerone phosphate (R01015, EC 5.3.1.1). Catalysed by triosephosphate isomerase (TIM): CK556_02825.

The pathway described above: Inositol phosphate metabolism - Mesoplasma chauliocola
KEGG pathway mchc00562
Class: Metabolism > Carbohydrate metabolism
